Organism: Hyphomonas johnsonii MHS-2. Proteins placed by automatic annotation (unreviewed entries).

Sub-pathway: 2-amino-4-hydroxy-6-hydroxymethyl-7,8-dihydropteridine diphosphate from 7,8-dihydroneopterin triphosphate
Step 3 of 4: dihydroneopterin aldolase (EC 4.1.2.25). Genes: HJO_01180 (A0A059FTE3)
  7,8-dihydroneopterin = 6-hydroxymethyl-7,8-dihydropterin + glycolaldehyde [RHEA:10540]

Sub-pathway: 7,8-dihydrofolate from 2-amino-4-hydroxy-6-hydroxymethyl-7,8-dihydropteridine diphosphate and 4-aminobenzoate
Step 1 of 2: dihydropteroate synthase (EC 2.5.1.15). Genes: HJO_01175 (A0A059FTF0)
  (7,8-dihydropterin-6-yl)methyl diphosphate + 4-aminobenzoate = 7,8-dihydropteroate + diphosphate [RHEA:19949]
Step 2 of 2: tetrahydrofolate synthase (EC 6.3.2.17); dihydrofolate synthase (EC 6.3.2.12). Genes: HJO_08984 (A0A059FNG5)
  (6S)-5,6,7,8-tetrahydrofolyl-(gamma-L-Glu)(n) + L-glutamate + ATP = (6S)-5,6,7,8-tetrahydrofolyl-(gamma-L-Glu)(n+1) + ADP + phosphate + H(+) [RHEA:10580]
  7,8-dihydropteroate + L-glutamate + ATP = 7,8-dihydrofolate + ADP + phosphate + H(+) [RHEA:23584]
  10-formyltetrahydrofolyl-(gamma-L-Glu)(n) + L-glutamate + ATP = 10-formyltetrahydrofolyl-(gamma-L-Glu)(n+1) + ADP + phosphate + H(+) [RHEA:51904]
  (6R)-5,10-methylenetetrahydrofolyl-(gamma-L-Glu)(n) + L-glutamate + ATP = (6R)-5,10-methylenetetrahydrofolyl-(gamma-L-Glu)(n+1) + ADP + phosphate + H(+) [RHEA:51912]

Sub-pathway: 5,6,7,8-tetrahydrofolate from 7,8-dihydrofolate
Step 1 of 1: dihydrofolate reductase (EC 1.5.1.3). Genes: HJO_07667 (A0A059FQ58)
  (6S)-5,6,7,8-tetrahydrofolate + NADP(+) = 7,8-dihydrofolate + NADPH + H(+) [RHEA:15009]

Not placed at a step:
Other members. Genes: HJO_01185 (A0A059FTV5)

Pathway: tetrahydrofolate biosynthesis (cofactor biosynthesis) in Hyphomonas johnsonii MHS-2.
